Organism: Bos indicus. Proteins placed by automatic annotation (unreviewed entries).

Member: tRNA (guanine(46)-N(7))-methyltransferase (EC 2.1.1.33). Genes: METTL1 (A0A6P5BTD5)
  guanosine(46) in tRNA + S-adenosyl-L-methionine = N(7)-methylguanosine(46) in tRNA + S-adenosyl-L-homocysteine [RHEA:42708]
Other members. Genes: WDR4 (A0A6P5BZF5)

Pathway: N(7)-methylguanine-tRNA biosynthesis (trna modification) in Bos indicus.
